S-adenosyl-L-methionine biosynthesis in Eragrostis curvula

Class: Amino-acid biosynthesis. Proteins placed by automatic annotation (unreviewed entries).

Sub-pathway: S-adenosyl-L-methionine from L-methionine
Step 1 of 1: methionine adenosyltransferase (EC 2.5.1.6). Genes: EJB05_34046 (A0A5J9U2R7), EJB05_30726 (A0A5J9UD73)
  L-methionine + ATP + H2O = S-adenosyl-L-methionine + phosphate + diphosphate [RHEA:21080]
